# RNA processing > organelle machinery > ribonuclease activities

Organism: Sorghum bicolor
Source: MapMan bin assignment (PLAZA 5.0)

RNA processing > organelle machinery > ribonuclease activities > polynucleotide phosphorylase (PNP) (2):
- LOC8059688 (polyribonucleotide nucleotidyltransferase 2, mitochondrial)
- LOC8060701 (probable polyribonucleotide nucleotidyltransferase 1, chloroplastic)

RNA processing > organelle machinery > ribonuclease activities > exoribonuclease (RNase R) (1):
- LOC8059664 (ribonuclease II, chloroplastic/mitochondrial)

RNA processing > organelle machinery > ribonuclease activities > endoribonuclease (RNase E) (1):
- LOC8075550 (ribonuclease E/G-like protein, chloroplastic)

RNA processing > organelle machinery > ribonuclease activities > exo-/endoribonuclease (RNase J) (2):
- LOC8077652 (uncharacterized LOC8077652)
- LOC8079424 (ribonuclease J)

RNA processing > organelle machinery > ribonuclease activities > endoribonuclease (CSP41) (2):
- LOC8078434 (chloroplast stem-loop binding protein of 41 kDa a, chloroplastic)
- LOC8084746 (chloroplast stem-loop binding protein of 41 kDa b, chloroplastic)

RNA processing > organelle machinery > ribonuclease activities > exoribonuclease (ERIL) (1):
- LOC8072906 (uncharacterized exonuclease domain-containing protein At3g15140)

RNA processing > organelle machinery > ribonuclease activities > endoribonuclease (MNU) (2):
LOC8073605, LOC8079858

RNA processing > organelle machinery > ribonuclease activities > endoribonuclease (RNC3/4) (1):
LOC110433582

RNA processing > organelle machinery > ribonuclease activities > endoribonuclease (YbeY) (2):
LOC8062162, LOC8085544

Identifier: 16.11.1
Parent bin: RNA processing > organelle machinery
Child terms with annotated genes: RNA processing > organelle machinery > ribonuclease activities > polynucleotide phosphorylase (PNP) (2); RNA processing > organelle machinery > ribonuclease activities > exoribonuclease (RNase R) (1); RNA processing > organelle machinery > ribonuclease activities > endoribonuclease (RNase E) (1); RNA processing > organelle machinery > ribonuclease activities > exo-/endoribonuclease (RNase J) (2); RNA processing > organelle machinery > ribonuclease activities > endoribonuclease (CSP41) (2); RNA processing > organelle machinery > ribonuclease activities > exoribonuclease (ERIL) (1); RNA processing > organelle machinery > ribonuclease activities > endoribonuclease (MNU) (2); RNA processing > organelle machinery > ribonuclease activities > endoribonuclease (RNC3/4) (1); RNA processing > organelle machinery > ribonuclease activities > endoribonuclease (YbeY) (2)
